Gut microbiome atlas model msp_1527: Glycolysis / Gluconeogenesis
Organism: unclassified Lachnospiraceae (metagenomic species pangenome msp_1527)
12 reactions.
The model file names no subsystems; reactions are grouped by the subsystem or pathway that their identifiers have in BiGG, VMH, KEGG or MetaCyc, so a group may be only a fragment of its pathway.

1. ATP:oxaloacetate carboxy-lyase (transphosphorylating), EC 4.1.1.49
   ATP + Oxaloacetate + H+ -> ADP + CO2 + Phosphoenolpyruvate  (cytosol)

2. ATP:pyruvate O2-phosphotransferase, EC 2.7.1.40
   ADP + Phosphoenolpyruvate -> ATP + Pyruvate  (cytosol)

3. pyruvate:thiamin diphosphate acetaldehydetransferase, EC 1.2.4.1, 2.2.1.6, 4.1.1.1
   Pyruvate + TPP + H+ -> CO2 + 2-Hydroxyethyl-ThPP  (cytosol)

4. (S)-Lactate:NAD+ oxidoreductase, EC 1.1.1.27
   NADH + Pyruvate + H+ -> NAD + L-Lactate  (cytosol)

5. pyruvate:ferredoxin 2-oxidoreductase (CoA-acetylating), EC 1.2.7.1
   CoA + Pyruvate + 2 Oxidizedferredoxin -> CO2 + Acetyl-CoA + 2 H+ + 2 Reducedferredoxin  (cytosol)

6. 2-Phospho-D-glycerate hydro-lyase, EC 4.2.1.11
   2-Phospho-D-glycerate <-> H2O + Phosphoenolpyruvate  (cytosol)

7. Acetaldehyde:NAD+ oxidoreductase, EC 1.2.1.3, 1.2.1.5
   H2O + NAD + Acetaldehyde -> NADH + Acetate + 2 H+  (cytosol)

8. alpha-D-Glucose 1-phosphate 1,6-phosphomutase, EC 5.4.2.2, 5.4.2.5
   Glucose-1-phosphate <-> D-glucose-6-phosphate  (cytosol)

9. D-Glyceraldehyde-3-phosphate ketol-isomerase, EC 5.3.1.1
   Glyceraldehyde3-phosphate <-> Glycerone-phosphate  (cytosol)

10. ATP:3-phospho-D-glycerate 1-phosphotransferase, EC 2.7.2.3
   ADP + 1,3-Bisphospho-D-glycerate -> ATP + H+ + 3-Phosphoglycerate  (cytosol)

11. 2-Phospho-D-glycerate 2,3-phosphomutase, EC 5.4.2.1, 5.4.2.4
   2-Phospho-D-glycerate <-> 3-Phosphoglycerate  (cytosol)

12. ATP:D-glucose 6-phosphotransferase, EC 2.7.1.1, 2.7.1.2
   ATP + beta-D-Glucose -> ADP + beta-D-Glucose 6-phosphate  (cytosol)